# beta-Alanine metabolism - Aureimonas altamirensis
KEGG pathway aalm00410
Organism: Aureimonas altamirensis (Prokaryotes > Bacteria > Alphaproteobacteria > Aureimonas)
Projected from a reference pathway through KEGG orthologs, so not all of it need apply to this organism.
Only part of this genome's gene assignments is listed here.
Class: Metabolism > Metabolism of other amino acids

Pyrimidine degradation, uracil => beta-alanine, thymine => 3-aminoisobutanoate (module M00046, complete in this genome)
(1) Uracil <=> 5,6-Dihydrouracil. 5,6-Dihydrouracil + NAD+ <=> Uracil + NADH + H+ (R00977, EC 1.3.1.1). Catalysed by dihydropyrimidine dehydrogenase (NAD+) subunit PreA: preA (LUX29_08440).
(2) 5,6-Dihydrouracil <=> 3-Ureidopropionate. 5,6-Dihydrouracil + H2O <=> 3-Ureidopropionate (R02269, EC 3.5.2.2). Catalysed by dihydropyrimidinase: hydA (LUX29_01470), hydA (LUX29_07515), hydA (LUX29_08455).
(3) 3-Ureidopropionate <=> beta-Alanine. 3-Ureidopropionate + H2O <=> beta-Alanine + CO2 + Ammonia (R00905, EC 3.5.1.6). Catalysed by beta-ureidopropionase / N-carbamoyl-L-amino-acid hydrolase: LUX29_04160.
(4) New starting compound: Thymine => (R)-5,6-Dihydrothymine. (R)-5,6-Dihydrothymine + NAD+ <=> Thymine + NADH + H+ (R11026, EC 1.3.1.1). Catalysed by dihydropyrimidine dehydrogenase (NAD+) subunit PreA: preA.
(5) (R)-5,6-Dihydrothymine => (R)-3-Ureidoisobutyrate. (R)-5,6-Dihydrothymine + H2O <=> (R)-3-Ureidoisobutyrate (R03055, EC 3.5.2.2). Catalysed by dihydropyrimidinase: hydA.
(6) (R)-3-Ureidoisobutyrate => (R)-3-Amino-2-methylpropanoate. (R)-3-Ureidoisobutyrate + H2O <=> (R)-3-Amino-2-methylpropanoate + CO2 + Ammonia (R04666, EC 3.5.1.6). Catalysed by beta-ureidopropionase / N-carbamoyl-L-amino-acid hydrolase: LUX29_04160.

Further reactions
Propenoyl-CoA <=> 3-Hydroxypropionyl-CoA. 3-Hydroxypropionyl-CoA <=> Propenoyl-CoA + H2O (R03045, EC 4.2.1.17). Catalysed by 3-hydroxyacyl-CoA dehydrogenase / enoyl-CoA hydratase / 3-hydroxybutyryl-CoA epimerase: LUX29_09240, LUX29_18775.
3-Oxopropanoate => Acetyl-CoA. 3-Oxopropanoate + CoA + NAD+ <=> Acetyl-CoA + CO2 + NADH + H+ (R00705, EC 1.2.1.18, 1.2.1.27). Catalysed by malonate-semialdehyde dehydrogenase (acetylating) / methylmalonate-semialdehyde dehydrogenase: LUX29_17405.
3-Oxopropanoate => Acetyl-CoA. 3-Oxopropanoate + CoA + NADP+ <=> Acetyl-CoA + CO2 + NADPH + H+ (R00706, EC 1.2.1.18). Catalysed by malonate-semialdehyde dehydrogenase (acetylating) / methylmalonate-semialdehyde dehydrogenase: LUX29_17405.

Modules complete in this genome
Pyrimidine degradation, uracil => beta-alanine, thymine => 3-aminoisobutanoate (M00046)
